superpathway of L-threonine biosynthesis

Organism: Salvia miltiorrhiza Bunge
Source: RedsageCyc enzyme list, placed on PMN pathways by enzyme name (computationally predicted pathway/genome database)

Identifier: THRESYN-PWY
Pathway class: L-threonine Biosynthesis
Sub-pathways: L-aspartate biosynthesis; L-threonine biosynthesis; L-homoserine biosynthesis
Evidence in the reference record: computational

Summary (from the reference record of this pathway):
In AraCyc: The gene(s) encoding for the enzymes involved in threonine biosynthesis in Arabidopsis thaliana and other plants have been cloned followed by subsequent enzyme purification and identification of their functions [PMID 009501134] [PMID 9636674] [PMID 10429206]. The computational assignments of enzymes and genes to the pathway remain to be validated. In the meantime, more information on curated enzymes from other species can be obtained by clicking on the unification link for this pathway in MetaCyc (see below).

Reactions in order:
[L-aspartate biosynthesis]
1. oxaloacetate + L-glutamate <=> L-aspartate + 2-oxoglutarate (EC 2.6.1.1; ASPAMINOTRANS-RXN)
   enzyme: aspartate transaminase, encoded by SMIL_00004526, SMIL_00021454, SMIL_00011341, SMIL_00007833, SMIL_00011252, SMIL_00004100
[L-homoserine biosynthesis]
2. L-aspartate + ATP => L-aspartyl-4-phosphate + ADP (EC 2.7.2.4; ASPARTATEKIN-RXN)
   enzyme: aspartate kinase, encoded by SMIL_00021492, SMIL_00005543, SMIL_00025405, SMIL_00010069
3. L-aspartyl-4-phosphate + NADPH + H+ <=> L-aspartate 4-semialdehyde + phosphate + NADP+ (EC 1.2.1.11; ASPARTATE-SEMIALDEHYDE-DEHYDROGENASE-RXN)
   enzyme: aspartate-semialdehyde dehydrogenase, encoded by SMIL_00030253, SMIL_00028331
4. L-aspartate 4-semialdehyde + NAD(P)H + H+ => L-homoserine + NAD(P)+ (EC 1.1.1.3; HOMOSERDEHYDROG-RXN)
   enzyme: homoserine dehydrogenase, encoded by SMIL_00007898, SMIL_00021492, SMIL_00010069
[L-threonine biosynthesis]
5. L-homoserine + ATP => H+ + O-phospho-L-homoserine + ADP (EC 2.7.1.39; HOMOSERKIN-RXN)
   enzyme: homoserine kinase, encoded by SMIL_00011406
6. O-phospho-L-homoserine + H2O => phosphate + L-threonine (EC 4.2.3.1; THRESYN-RXN)
   enzyme: threonine synthase, encoded by SMIL_00002910, SMIL_00028369

Genes (16): SMIL_00004526, SMIL_00021454, SMIL_00011341, SMIL_00007833, SMIL_00011252, SMIL_00004100, SMIL_00021492, SMIL_00005543, SMIL_00025405, SMIL_00010069, SMIL_00030253, SMIL_00028331, SMIL_00007898, SMIL_00011406, SMIL_00002910, SMIL_00028369
